L-lysine biosynthesis via AAA pathway in Aspergillus campestris IBT 28561

Class: Amino-acid biosynthesis. Proteins placed by automatic annotation (unreviewed entries).

Sub-pathway: L-alpha-aminoadipate from 2-oxoglutarate
Step 1 of 5: homocitrate synthase (EC 2.3.3.14). Genes: P168DRAFT_311981 (A0A2I1CYG9)
  acetyl-CoA + 2-oxoglutarate + H2O = (2R)-homocitrate + CoA + H(+) [RHEA:12929]
Step 3 of 5: homoaconitate hydratase (EC 4.2.1.36). Genes: P168DRAFT_327391 (A0A2I1D3K0)
  (2R,3S)-homoisocitrate = cis-homoaconitate + H2O [RHEA:15485]

Sub-pathway: L-lysine from L-alpha-aminoadipate (fungal route)
Step 1 of 3: L-aminoadipate-semialdehyde dehydrogenase (EC 1.2.1.31); L-2-aminoadipate reductase (EC 1.2.1.95). Genes: P168DRAFT_328911 (A0A2I1CWB5)
  (S)-2-amino-6-oxohexanoate + NAD(+) + H2O = L-2-aminoadipate + NADH + 2 H(+) [RHEA:12308]
  (S)-2-amino-6-oxohexanoate + NADP(+) + H2O = L-2-aminoadipate + NADPH + 2 H(+) [RHEA:12304]
  (S)-2-amino-6-oxohexanoate + AMP + diphosphate + NADP(+) = L-2-aminoadipate + NADPH + ATP + H(+) [RHEA:46936]
Step 3 of 3: saccharopine dehydrogenase (NAD(+), L-lysine-forming) (EC 1.5.1.7). Genes: P168DRAFT_289474 (A0A2I1D896)
  L-saccharopine + NAD(+) + H2O = L-lysine + 2-oxoglutarate + NADH + H(+) [RHEA:12440]
